# Galactose metabolism - Enterobacter bugandensis
KEGG pathway ebg00052
Organism: Enterobacter bugandensis (Prokaryotes > Bacteria > Enterobacteria > Enterobacter)
Derived from the reference map by orthology, which does not show that the pathway is active here.
Class: Metabolism > Carbohydrate metabolism

Galactose degradation, Leloir pathway, galactose => alpha-D-glucose-1P (module M00632, complete in this genome)
Step 1: D-Galactose <=> alpha-D-Galactose (R10619, EC 5.1.3.3). Catalysed by aldose 1-epimerase: galM (FAI37_00010).
Step 2: alpha-D-Galactose => alpha-D-Galactose 1-phosphate. ATP + alpha-D-Galactose <=> ADP + alpha-D-Galactose 1-phosphate (R01092, EC 2.7.1.6). Catalysed by galactokinase: galK (FAI37_00005).
Step 3: alpha-D-Galactose 1-phosphate + UDP-glucose <=> UDP-alpha-D-galactose + D-Glucose 1-phosphate. UDP-glucose + alpha-D-Galactose 1-phosphate <=> D-Glucose 1-phosphate + UDP-alpha-D-galactose (R00955, EC 2.7.7.12). Catalysed by UDPglucose--hexose-1-phosphate uridylyltransferase: galT (FAI37_22940).
Step 4: UDP-alpha-D-galactose <=> UDP-glucose. UDP-glucose <=> UDP-alpha-D-galactose (R00291, EC 5.1.3.2). Catalysed by UDP-glucose 4-epimerase: galE (FAI37_22935).

Galactonate degradation, De Ley-Doudoroff pathway, galactonate => glycerate-3P (module M00552, complete in this genome)
Step 1: D-Galactonate => 2-Dehydro-3-deoxy-D-galactonate. D-Galactonate <=> 2-Dehydro-3-deoxy-D-galactonate + H2O (R03033, EC 4.2.1.6). Catalysed by galactonate dehydratase: dgoD (FAI37_06605).
Step 2: 2-Dehydro-3-deoxy-D-galactonate => 2-Dehydro-3-deoxy-6-phospho-D-galactonate. ATP + 2-Dehydro-3-deoxy-D-galactonate <=> ADP + 2-Dehydro-3-deoxy-6-phospho-D-galactonate (R03387, EC 2.7.1.58). Catalysed by 2-dehydro-3-deoxygalactonokinase: FAI37_06615.
Step 3: 2-Dehydro-3-deoxy-6-phospho-D-galactonate => D-Glyceraldehyde 3-phosphate. 2-Dehydro-3-deoxy-6-phospho-D-galactonate <=> Pyruvate + D-Glyceraldehyde 3-phosphate (R01064, EC 4.1.2.21). Catalysed by 2-dehydro-3-deoxyphosphogalactonate aldolase: FAI37_06610.
Step 4: D-Glyceraldehyde 3-phosphate => 3-Phospho-D-glyceroyl phosphate. D-Glyceraldehyde 3-phosphate + Orthophosphate + NAD+ <=> 3-Phospho-D-glyceroyl phosphate + NADH + H+ (R01061, EC 1.2.1.12). Catalysed by glyceraldehyde 3-phosphate dehydrogenase (phosphorylating): gap (FAI37_16040), gap (FAI37_18640), gapA (FAI37_20435).
Step 5: 3-Phospho-D-glyceroyl phosphate => 3-Phospho-D-glycerate. ATP + 3-Phospho-D-glycerate <=> ADP + 3-Phospho-D-glyceroyl phosphate (R01512, EC 2.7.2.3). Catalysed by phosphoglycerate kinase: FAI37_10745.

Further reactions
- D-Tagatose 6-phosphate <=> D-Tagatose 1,6-bisphosphate. D-Tagatose 6-phosphate + ATP <=> D-Tagatose 1,6-bisphosphate + ADP (R03236, EC 2.7.1.11). Catalysed by 6-phosphofructokinase 1: pfkA (FAI37_07230); 6-phosphofructokinase 2: pfkB (FAI37_20205).
- D-Tagatose 1,6-bisphosphate <=> Glycerone phosphate + D-Glyceraldehyde 3-phosphate (R01069, EC 4.1.2.40). Catalysed by tagatose 1,6-diphosphate aldolase GatY/KbaY: kbaY (FAI37_09585); D-tagatose-1,6-bisphosphate aldolase subunit GatZ/KbaZ: kbaZ (FAI37_09615).
- D-Tagatose 6-phosphate <=> D-Tagatose 1,6-bisphosphate. CTP + D-Tagatose 6-phosphate <=> CDP + D-Tagatose 1,6-bisphosphate (R03237, EC 2.7.1.11). Catalysed by 6-phosphofructokinase 1: pfkA; 6-phosphofructokinase 2: pfkB.
- D-Tagatose 6-phosphate <=> D-Tagatose 1,6-bisphosphate. UTP + D-Tagatose 6-phosphate <=> UDP + D-Tagatose 1,6-bisphosphate (R03238, EC 2.7.1.11). Catalysed by 6-phosphofructokinase 1: pfkA; 6-phosphofructokinase 2: pfkB.
- D-Tagatose 6-phosphate <=> D-Tagatose 1,6-bisphosphate. ITP + D-Tagatose 6-phosphate <=> IDP + D-Tagatose 1,6-bisphosphate (R03239, EC 2.7.1.11). Catalysed by 6-phosphofructokinase 1: pfkA; 6-phosphofructokinase 2: pfkB.
- D-Galactose <=> D-Tagatose (R13545, EC 5.3.1.4). Catalysed by L-arabinose isomerase: araA (FAI37_03120).
- Lactose => alpha-D-Glucose + D-Galactose. Lactose + H2O <=> alpha-D-Glucose + D-Galactose (R01678, EC 3.2.1.23). Catalysed by beta-galactosidase: FAI37_01410.
- alpha-D-Glucose <=> alpha-D-Glucose 6-phosphate. ATP + alpha-D-Glucose <=> ADP + alpha-D-Glucose 6-phosphate (R01786, EC 2.7.1.2). Catalysed by glucokinase: FAI37_13145.
- Galactan => D-Galactose. Galactan + H2O <=> D-Galactose + Galactan (R01105, EC 3.2.1.23). Catalysed by beta-galactosidase: FAI37_01410.
- alpha-D-Galactosyl-(1->3)-1D-myo-inositol <=> D-Galactose + myo-Inositol. alpha-D-Galactosyl-(1->3)-1D-myo-inositol + H2O <=> myo-Inositol + D-Galactose (R01194, EC 3.2.1.22). Catalysed by alpha-galactosidase: FAI37_07145.
- Raffinose => Sucrose. Raffinose + H2O <=> D-Galactose + Sucrose (R01103, EC 3.2.1.22). Catalysed by alpha-galactosidase: FAI37_07145.
- Sucrose => D-Glucose + D-Fructose. Sucrose + H2O <=> D-Fructose + D-Glucose (R00801, EC 3.2.1.20, 3.2.1.26). Catalysed by alpha-glucosidase: malZ (FAI37_01745), FAI37_22555; beta-fructofuranosidase: FAI37_14265, FAI37_17890.
- Raffinose => Melibiose. Raffinose + H2O <=> Melibiose + D-Fructose (R02410, EC 3.2.1.26). Catalysed by beta-fructofuranosidase: FAI37_14265, FAI37_17890.
- Melibiose => D-Galactose + D-Glucose. Melibiose + H2O <=> D-Galactose + D-Glucose (R01101, EC 3.2.1.22). Catalysed by alpha-galactosidase: FAI37_07145.
- Stachyose => D-Galactose + Raffinose. Stachyose + H2O <=> Raffinose + D-Galactose (R03634, EC 3.2.1.22). Catalysed by alpha-galactosidase: FAI37_07145.
- Stachyose => D-Gal alpha 1->6D-Gal alpha 1->6D-Glucose. Stachyose + H2O <=> D-Gal alpha 1->6D-Gal alpha 1->6D-Glucose + D-Fructose (R03635, EC 3.2.1.26). Catalysed by beta-fructofuranosidase: FAI37_14265, FAI37_17890.
- D-Gal alpha 1->6D-Gal alpha 1->6D-Glucose => Melibiose + D-Galactose. D-Gal alpha 1->6D-Gal alpha 1->6D-Glucose + H2O <=> D-Galactose + Melibiose (R05549, EC 3.2.1.22). Catalysed by alpha-galactosidase: FAI37_07145.
- D-Glucose 1-phosphate <=> UDP-glucose. UTP + D-Glucose 1-phosphate <=> Diphosphate + UDP-glucose (R00289, EC 2.7.7.9). Catalysed by UTP--glucose-1-phosphate uridylyltransferase: galF (FAI37_14520), galU (FAI37_16480).
- D-Glucose 1-phosphate <=> alpha-D-Glucose 6-phosphate (R00959, EC 5.4.2.2). Catalysed by phosphoglucomutase: FAI37_00270.
- 3-beta-D-Galactosyl-sn-glycerol <=> Glycerol + D-Galactose. 3-beta-D-Galactosyl-sn-glycerol + H2O <=> D-Galactose + Glycerol (R01104, EC 3.2.1.22). Catalysed by alpha-galactosidase: FAI37_07145.
- Epimelibiose <=> D-Mannose + D-Galactose. Epimelibiose + H2O <=> D-Mannose + D-Galactose (R01329, EC 3.2.1.22). Catalysed by alpha-galactosidase: FAI37_07145.
- Melibiitol <=> D-Sorbitol + D-Galactose. Melibiitol + H2O <=> D-Sorbitol + D-Galactose (R02926, EC 3.2.1.22). Catalysed by alpha-galactosidase: FAI37_07145.
- N-Acetyl-D-galactosamine => N-Acetyl-D-galactosamine 6-phosphate. N-Acetyl-D-galactosamine + Protein N(pi)-phospho-L-histidine <=> N-Acetyl-D-galactosamine 6-phosphate + Protein histidine (R08366, EC 2.7.1.-). Catalysed by N-acetylgalactosamine PTS system EIIA component: FAI37_09595; N-acetylgalactosamine PTS system EIIB component: agaV (FAI37_09610); N-acetylgalactosamine PTS system EIIC component: FAI37_09605; N-acetylgalactosamine PTS system EIID component: FAI37_09600.
- D-Galactosamine 6-phosphate => D-Tagatose 6-phosphate. D-Galactosamine 6-phosphate + H2O <=> D-Tagatose 6-phosphate + Ammonia (R08365, EC 3.5.99.-). Catalysed by D-galactosamine 6-phosphate deaminase/isomerase: FAI37_09590.
- D-Galactosamine => D-Galactosamine 6-phosphate. D-Galactosamine + Protein N(pi)-phospho-L-histidine <=> D-Galactosamine 6-phosphate + Protein histidine (R08367, EC 2.7.1.-). Catalysed by N-acetylgalactosamine PTS system EIIA component: FAI37_09595.

Modules complete in this genome
- Galactonate degradation, De Ley-Doudoroff pathway, galactonate => glycerate-3P (M00552)
- Galactose degradation, Leloir pathway, galactose => alpha-D-glucose-1P (M00632)
- UDP-Gal biosynthesis, Gal => UDP-Gal (M00554)
